Path2Models BMID000000140464: Galactose metabolism
Organism: Plasmodium knowlesi (strain H)
7 reactions and 3 genes.
The model assigns no subsystems; reactions are grouped by the KEGG pathway of their KEGG reaction, so a group may be only a fragment of its pathway. Arrows are two-way because the pipeline did not curate directions.

1. alpha-D-Glucose 1-phosphate 1,6-phosphomutase (MNXR34277_i), EC 5.4.2.10, 5.4.2.2, 5.4.2.5, 5.4.2.6, 5.4.2.8
   alpha-D-glucose 6-phosphate(2-) ⇌ alpha-D-glucose 1-phosphate(2-)  (intracellular)
   Genes: PKNH_0812300

2. ATP:alpha-D-glucose 6-phosphotransferase (MNXR14890_i), EC 2.7.1.1, 2.7.1.2
   H(+) + alpha-D-glucose 6-phosphate(2-) + ADP ⇌ ATP + alpha-D-glucose  (intracellular)
   Genes: PKNH_1126200

3. alpha-D-Glucose 6-phosphate phosphohydrolase (MNXR14892_i), EC 3.1.3.9
   H2O + alpha-D-glucose 6-phosphate(2-) ⇌ phosphate + alpha-D-glucose  (intracellular)
   Genes: PKNH_1126200

4. ATP:D-tagatose-6-phosphate 1-phosphotransferase (MNXR4173_i), EC 2.7.1.11, 2.7.1.144, 2.7.1.145, 2.7.1.56
   H(+) + D-tagatose 1,6-bisphosphate + ADP ⇌ ATP + D-tagatofuranose 6-phosphate(2-)  (intracellular)
   Genes: PKNH_0713400

5. CTP:D-Tagatose 6-phosphate 1-phosphotransferase (MNXR59463_i), EC 2.7.1.11
   2 H(+) + D-tagatose 1,6-bisphosphate + CDP ⇌ CTP(3-) + D-tagatofuranose 6-phosphate(2-)  (intracellular)
   Genes: PKNH_0713400

6. UTP:D-Tagatose 6-phosphate 1-phosphotransferase (MNXR59464_i), EC 2.7.1.11
   2 H(+) + D-tagatose 1,6-bisphosphate + UDP ⇌ UTP (3-) + D-tagatofuranose 6-phosphate(2-)  (intracellular)
   Genes: PKNH_0713400

7. ITP:D-Tagatose 6-phosphate 1-phosphotransferase (MNXR59465_i), EC 2.7.1.11
   2 H(+) + D-tagatose 1,6-bisphosphate + IDP ⇌ ITP(3-) + D-tagatofuranose 6-phosphate(2-)  (intracellular)
   Genes: PKNH_0713400